Organism: Nesospiza acunhae. Proteins placed by automatic annotation (unreviewed entries).

Member: deoxyhypusine monooxygenase (EC 1.14.99.29). Genes: Dohh (NESACU_R09483, A0A7K7RLQ2)
  [eIF5A protein]-deoxyhypusine + AH2 + O2 = [eIF5A protein]-hypusine + A + H2O [RHEA:14101]

Pathway: eIF5A hypusination (protein modification) in Nesospiza acunhae.
